Cell wall organisation > cutin and suberin > export > cuticular lipid transfer accessory factor (LTPG)
Zea mays, MapMan bin assignment (PLAZA 5.0)

Identifier: 21.9.4.4
Parent bin: Cell wall organisation > cutin and suberin > export

Genes assigned to this bin (2):
- LOC100284163 (lipid transfer protein)
- LOC100191531 (putative bifunctional inhibitor/LTP/seed storage protein family)
